One subsystem of EMBL GEMs Fimbriiglobus ruber SP5, a genome-scale metabolic model of Fimbriiglobus ruber SP5: 12 reactions and 16 genes.
The model file names no subsystems; reactions are grouped by the subsystem or pathway that their identifiers have in BiGG, VMH, KEGG or MetaCyc, so a group may be only a fragment of its pathway.

- Cys-Gly + H2O => L-Cysteine + Glycine in the cytosol. Alanyl aminopeptidase (cys-gly) (EC 3.4.13.18), encoded by WP_088256409.1.
- L-Cysteine + H2O => Hydrogen sulfide + Ammonium + Pyruvate in the cytosol. Cysteine Desulfhydrase (EC 4.4.1.8), encoded by WP_088256511.1.
- O-Acetyl-L-serine + Hydrogen sulfide => Acetate + L-Cysteine + H+ in the cytosol. Cysteine synthase (EC 2.5.1.65), encoded by WP_088252836.1.
- L-Cysteine => L-Alanine + Sulfur in the cytosol. Cysteine desulfurase, encoded by WP_088256409.1.
- 2-Oxoglutarate + L-Cysteine <=> L-Glutamate + Mercaptopyruvate in the cytosol. Cysteine transaminase (EC 2.6.1.3), encoded by WP_088258006.1.
- ATP + GTP + H2O + Sulfate => Adenosine 5'-phosphosulfate + GDP + Phosphate + Diphosphate in the cytosol. Sulfate adenyltransferase (EC 2.7.7.4), encoded by WP_088259022.1 or (WP_088252079.1 and WP_088254655.1).
- Adenosine 5'-phosphosulfate + ATP => ADP + H+ + 3'-Phosphoadenylyl sulfate in the cytosol. Adenylyl-sulfate kinase (EC 2.7.1.25), encoded by WP_088252610.1 or WP_088256017.1.
- 3'-Phosphoadenylyl sulfate + Reduced thioredoxin => 2 H+ + Adenosine 3',5'-bisphosphate + Sulfite + Oxidized thioredoxin in the cytosol. Phosphoadenylyl-sulfate reductase (thioredoxin) (EC 1.8.4.8), encoded by WP_088256374.1 or WP_088259810.1.
- H2O + Adenosine 3',5'-bisphosphate => AMP + Phosphate in the cytosol. 3',5'-bisphosphate nucleotidase (EC 3.1.3.7), encoded by WP_088252729.1 or WP_088259443.1.
- Acetyl-CoA + L-Serine <=> O-Acetyl-L-serine + Coenzyme A in the cytosol. Serine O-acetyltransferase (EC 2.3.1.30), encoded by WP_088257915.1 or WP_088260482.1.
- O-Acetyl-L-serine + Thiosulfate => Acetate + S-Sulfo-L-cysteine in the cytosol. O-acetyl-L-serine sulfhydrylase (EC 2.5.1.47), encoded by WP_088254843.1.
- 2 Reduced glutathione + S-Sulfo-L-cysteine => L-Cysteine + Oxidized glutathione + H+ + Sulfite in the cytosol. S-sulfo-L-cysteine sulfite lyase, no gene assigned.

Subsystem: Cysteine Metabolism